Secondary Metabolites: Valine and L-Leucine Biosynthesis from Pyruvate (SMP0645340, PW685685)

Organism: Subdoligranulum variabile DSM 15176
Category: Metabolite Pathway / Metabolic
Propagated by homology from SMP0000994

Description
The biosynthesis of Valine and L-leucine from pyruvic acid starts with pyruvic acid interacting with a hydrogen ion through a acetolactate synthase / acetohydroxybutanoate synthase resulting in a release of a carbon dioxide, a (S)-2-acetolactate. The latter compound then interacts with a hydrogen ion through a NADPH-driven acetohydroxy acid isomeroreductase resulting in the release of a NADP, a (R) 2,3-dihydroxy-3-methylvalerate. The latter compound is then dehydrated by a dihydroxy acid dehydratase resulting in the release of a water molecule an 3-methyl-2-oxovaleric acid. The 3-methyl-2-oxovaleric acid can produce an L-valine by interacting with a L-glutamic acid through a Valine Transaminase resulting in the release of a Oxoglutaric acid and a L-valine. The 3-methyl-2-oxovaleric acid then interacts with an acetyl-CoA and a water molecule through a 2-isopropylmalate synthase resulting in the release of a hydrogen ion, a Coenzyme A and a 2-Isopropylmalic acid. The isopropylimalic acid is then hydrated by interacting with a isopropylmalate isomerase resulting in a 3-isopropylmalate. This compound then interacts with an NAD driven 3-isopropylmalate dehydrogenase resulting in a NADH, a hydrogen ion and a 2-isopropyl-3-oxosuccinate. The latter compound then interacts with hydrogen ion spontaneously resulting in a carbon dioxide and a ketoleucine. The ketoleucine then interacts with a L-glutamic acid through a branched-chain amino-acid aminotransferase resulting in the oxoglutaric acid and L-leucine.

Reactions among these elements
1. 2 Pyruvic acid => (S)-2-Acetolactate + Carbon dioxide; catalyst: acetolactate synthase
2. 3-Isopropylmalate + NAD => NADH + Hydrogen Ion + 2-Isopropyl-3-oxosuccinate; catalyst: 3-isopropylmalate dehydrogenase
3. 2-Isopropyl-3-oxosuccinate + Hydrogen Ion => Carbon dioxide + Ketoleucine
4. NAD + Coenzyme A + Pyruvic acid => Acetyl-CoA + Carbon dioxide + NADH
5. 3-Methyl-2-oxovaleric acid + Water + Acetyl-CoA => Coenzyme A + Hydrogen Ion + 2-Isopropylmalic acid; catalyst: 2-isopropylmalate synthase

Proteins
Ketol-acid reductoisomerase (NADP(+)); Dihydroxy-acid dehydratase; 2-isopropylmalate synthase; 3-isopropylmalate dehydratase large subunit; 3-isopropylmalate dehydratase small subunit; Pyruvate dehydrogenase; 3-isopropylmalate dehydrogenase

Genes in the diagram
ilvB, ilvN, ilvC, ilvD, leuA, ilvE, leuC, leuD

Compounds and other labels in the diagram
(R) 2,3-Dihydroxy-3-methylvalerate; (S)-2-Acetolactate; 2-Isopropyl-3-oxosuccinate; 2-Isopropylmalic acid; 3-Hydroxy-3-methyl-2-oxobutanoic acid; 3-Isopropylmalate; 3-isopropylmalate dehydratase small subunit ; 3-isopropylmalate dehydrogenase ; 3-Methyl-2-oxovaleric acid; Acetyl-CoA; Carbon dioxide; Coenzyme A; Hydrogen Ion; Isopropylmaleate; Ketoleucine; L-Glutamic acid; L-Leucine; L-Valine; NAD; NADH; NADP; NADPH; Oxoglutaric acid; Pyruvic acid; Water